Organism: Cardamine hirsuta
Source: MapMan bin assignment (PLAZA 5.0)

Hydroxy-tetrahydrodihydrodipicolinate synthase (2):
CARHR171280, CARHR140630

Hydroxy-tetrahydrodihydrodipicolinate reductase (2):
CARHR139200 CARHR170220

LL-diaminopimelate aminotransferase (1):
CARHR241780

Diaminopimelate epimerase (1):
CARHR163490

Diaminopimelate decarboxylase (1):
CARHR201280

MapMan bin: Amino acid metabolism > biosynthesis > aspartate family > aspartate-derived amino acids > lysine
Identifier: 4.1.2.2.3
Parent bin: Amino acid metabolism > biosynthesis > aspartate family > aspartate-derived amino acids
Child terms with annotated genes: Amino acid metabolism > biosynthesis > aspartate family > aspartate-derived amino acids > lysine > hydroxy-tetrahydrodihydrodipicolinate synthase (2); Amino acid metabolism > biosynthesis > aspartate family > aspartate-derived amino acids > lysine > hydroxy-tetrahydrodihydrodipicolinate reductase (2); Amino acid metabolism > biosynthesis > aspartate family > aspartate-derived amino acids > lysine > LL-diaminopimelate aminotransferase (1); Amino acid metabolism > biosynthesis > aspartate family > aspartate-derived amino acids > lysine > diaminopimelate epimerase (1); Amino acid metabolism > biosynthesis > aspartate family > aspartate-derived amino acids > lysine > diaminopimelate decarboxylase (1)
